One subsystem of EMBL GEMs Halomonas shengliensis CGMCC 1 6444, a genome-scale metabolic model of Halomonas shengliensis CGMCC 1 6444: 5 reactions and 6 genes.
The model file names no subsystems; reactions are grouped by the subsystem or pathway that their identifiers have in BiGG, VMH, KEGG or MetaCyc, so a group may be only a fragment of its pathway.

reaction | equation | compartment | EC | gene rule | PMID
L-alanine dehydrogenase | L-Alanine + H2O + NAD+ -> H+ + NADH + Ammonium + Pyruvate | cytosol | 1.4.1.1 | WP_089677020.1 | -
Carboxyspermidine dehydrogenase | L-Aspartate 4-semialdehyde + H+ + NADPH + Putrescine -> H2O + NADP+ + Carboxyspermidine | cytosol | 1.5.1.43 | WP_089679163.1 | -
Carboxynorspermidine decarboxylase | H+ + Carboxyspermidine -> CO2 + Spermidine | cytosol | 4.1.1.96 | WP_089679159.1 | -
Ornithine transacetylase | N2-Acetyl-L-ornithine + L-Glutamate <-> N-Acetyl-L-glutamate + Ornithine | cytosol | 2.3.1.35 | WP_089679167.1 or WP_089681211.1 | -
Phosphoserine:homoserine phosphotransferase | L-Homoserine + O-Phospho-L-serine -> O-Phospho-L-homoserine + L-Serine | cytosol | - | WP_089676578.1 | -

Subsystem: Amino Acid Metabolism